A KEGG organism pathway
Organism: Devosia rhizoryzae (Prokaryotes > Bacteria > Alphaproteobacteria > Devosia)
The steps and any description are KEGG's general ones. This genome's genes are matched to them by orthology.

Reaction sequence 1:
1) L-Serine <=> O-Acetyl-L-serine. L-Serine + Acetyl-CoA <=> O-Acetyl-L-serine + CoA (R00586, EC 2.3.1.30). Catalysed by serine O-acetyltransferase: cysE (JI748_04960).
2) O-Acetyl-L-serine + Hydrogen sulfide => L-Cysteine. O-Acetyl-L-serine + Hydrogen sulfide <=> L-Cysteine + Acetate (R00897, EC 2.5.1.47). Catalysed by cysteine synthase: JI748_07590, JI748_11880.

Reaction sequence 2 (genes listed for only part of it):
1) L-Aspartate => 4-Phospho-L-aspartate. ATP + L-Aspartate <=> ADP + 4-Phospho-L-aspartate (R00480, EC 2.7.2.4). Catalysed by aspartate kinase: JI748_17250.
2) 4-Phospho-L-aspartate => L-Aspartate 4-semialdehyde. L-Aspartate 4-semialdehyde + Orthophosphate + NADP+ <=> 4-Phospho-L-aspartate + NADPH + H+ (R02291, EC 1.2.1.11). Catalysed by aspartate-semialdehyde dehydrogenase: JI748_16040.
3) L-Aspartate 4-semialdehyde <=> L-Homoserine. L-Homoserine + NAD+ <=> L-Aspartate 4-semialdehyde + NADH + H+ (R01773, EC 1.1.1.3). Catalysed by homoserine dehydrogenase: JI748_07805. Alternatively: L-Homoserine + NADP+ <=> L-Aspartate 4-semialdehyde + NADPH + H+ (R01775, EC 1.1.1.3). Catalysed by homoserine dehydrogenase: JI748_07805.
4) L-Homoserine <=> O-Succinyl-L-homoserine. Succinyl-CoA + L-Homoserine <=> CoA + O-Succinyl-L-homoserine (R01777, EC 2.3.1.46). Catalysed by homoserine O-succinyltransferase/O-acetyltransferase: JI748_04420.
5) O-Succinyl-L-homoserine => L-Cystathionine. Reaction R03260. No gene is listed for this step.
6) From the product of step 3: L-Homoserine => O-Phospho-L-homoserine. Reaction R01771. No gene is listed for this step.
7) O-Phospho-L-homoserine => L-Cystathionine. Reaction R13363. No gene is listed for this step.
8) L-Cystathionine => L-Homocysteine. L-Cystathionine + H2O <=> L-Homocysteine + Ammonia + Pyruvate (R01286, EC 4.4.1.13). Catalysed by cysteine-S-conjugate beta-lyase: metC (JI748_07630).
9) L-Homocysteine => L-Methionine. 5-Methyltetrahydrofolate + L-Homocysteine <=> Tetrahydrofolate + L-Methionine (R00946, EC 2.1.1.13). Catalysed by 5-methyltetrahydrofolate--homocysteine methyltransferase: metH (JI748_06245). Alternatively: 5-Methyltetrahydropteroyltri-L-glutamate + L-Homocysteine <=> Tetrahydropteroyltri-L-glutamate + L-Methionine (R04405, EC 2.1.1.14). Catalysed by 5-methyltetrahydropteroyltriglutamate--homocysteine methyltransferase: JI748_08245.

Reaction sequence 3 (genes listed for only part of it):
1) L-Methionine => S-Adenosyl-L-methionine. Orthophosphate + Diphosphate + S-Adenosyl-L-methionine <=> ATP + L-Methionine + H2O (R00177, EC 2.5.1.6). Catalysed by S-adenosylmethionine synthetase: JI748_14520.
2) S-Adenosyl-L-methionine => S-Adenosyl-L-homocysteine. Reaction R04858. No gene is listed for this step.
3) S-Adenosyl-L-homocysteine => L-Homocysteine. S-Adenosyl-L-homocysteine + H2O <=> Adenosine + L-Homocysteine (R00192, EC 3.13.2.1). Catalysed by adenosylhomocysteinase: JI748_13400.
4) L-Serine + L-Homocysteine => L-Cystathionine. Reaction R01290. No gene is listed for this step.

Further reactions:
5'-Methylthioadenosine => 5-Methylthio-D-ribose. 5'-Methylthioadenosine + H2O <=> Adenine + 5-Methylthio-D-ribose (R01401, EC 3.2.2.9). Catalysed by adenosylhomocysteine nucleosidase: JI748_06560.
5-Methylthio-D-ribose => S-Methyl-5-thio-D-ribose 1-phosphate. ATP + 5-Methylthio-D-ribose <=> ADP + S-Methyl-5-thio-D-ribose 1-phosphate (R04143, EC 2.7.1.100). Catalysed by 5-methylthioribose kinase: JI748_12680.
5'-Methylthioadenosine => S-Methyl-5-thio-D-ribose 1-phosphate. 5'-Methylthioadenosine + Orthophosphate <=> Adenine + S-Methyl-5-thio-D-ribose 1-phosphate (R01402, EC 2.4.2.28). Catalysed by purine-nucleoside/S-methyl-5'-thioadenosine phosphorylase / adenosine deaminase: pgeF (JI748_02385).
S-Methyl-5-thio-D-ribose 1-phosphate <=> S-Methyl-5-thio-D-ribulose 1-phosphate (R04420, EC 5.3.1.23). Catalysed by methylthioribose-1-phosphate isomerase: mtnA (JI748_12685).
S-Adenosyl-L-homocysteine => S-Ribosyl-L-homocysteine. S-Adenosyl-L-homocysteine + H2O <=> S-Ribosyl-L-homocysteine + Adenine (R00194, EC 3.2.2.9). Catalysed by adenosylhomocysteine nucleosidase: JI748_06560.
Methanethiol => L-Methionine. O-Acetyl-L-homoserine + Methanethiol <=> L-Methionine + Acetate (R00651, EC 2.5.1.49). Catalysed by O-acetylhomoserine (thiol)-lyase: JI748_09610.
5'-Methylthioadenosine => 5'-S-Methyl-5'-thioinosine. 5'-Methylthioadenosine + H2O <=> 5'-S-Methyl-5'-thioinosine + Ammonia (R09660, EC 3.5.4.31). Catalysed by 5-methylthioadenosine/S-adenosylhomocysteine deaminase: JI748_11170.
S-Methyl-5-thio-D-ribulose 1-phosphate <=> S-Methyl-1-thio-D-xylulose 5-phosphate (R12718, EC 5.3.3.23). Catalysed by S-methyl-5-thioribulose 1-phosphate isomerase: JI748_12700.
S-Inosyl-L-homocysteine => S-Adenosyl-L-homocysteine. S-Adenosyl-L-homocysteine + H2O <=> S-Inosyl-L-homocysteine + Ammonia (R00193, EC 3.5.4.28). Catalysed by 5-methylthioadenosine/S-adenosylhomocysteine deaminase: JI748_11170.
L-Homoserine => O-Acetyl-L-homoserine. Acetyl-CoA + L-Homoserine <=> CoA + O-Acetyl-L-homoserine (R01776, EC 2.3.1.31). Catalysed by homoserine O-succinyltransferase/O-acetyltransferase: JI748_04420.
O-Acetyl-L-homoserine => L-Homocysteine. O-Acetyl-L-homoserine + Hydrogen sulfide <=> L-Homocysteine + Acetate (R01287, EC 2.5.1.49). Catalysed by O-acetylhomoserine (thiol)-lyase: JI748_09610.
O-Acetyl-L-homoserine => L-Homocysteine. O-Acetyl-L-homoserine + Thiosulfate + Thioredoxin + H+ <=> L-Homocysteine + Sulfite + Thioredoxin disulfide + Acetate (R02026). Catalysed by O-acetylhomoserine (thiol)-lyase: JI748_09610.
2-Oxobutanoate <=> (S)-2-Aminobutanoate. (S)-2-Aminobutanoate + 2-Oxoglutarate <=> 2-Oxobutanoate + L-Glutamate (R10991, EC 2.6.1.42). Catalysed by branched-chain amino acid aminotransferase: JI748_02420.
(S)-2-Aminobutanoate => gamma-L-Glutamyl-L-2-aminobutyrate. ATP + L-Glutamate + (S)-2-Aminobutanoate <=> ADP + Orthophosphate + gamma-L-Glutamyl-L-2-aminobutyrate (R10993, EC 6.3.2.2). Catalysed by glutamate---cysteine ligase: JI748_10280.
O-Succinyl-L-homoserine => L-Homocysteine. O-Succinyl-L-homoserine + Hydrogen sulfide <=> L-Homocysteine + Succinate (R01288, EC 2.5.1.-). Catalysed by O-succinylhomoserine sulfhydrylase: metZ (JI748_12630).
L-Cysteine <=> Pyruvate. L-Cysteine + H2O <=> Hydrogen sulfide + Pyruvate + Ammonia (R00782, EC 4.4.1.13, 4.4.1.28). Catalysed by cysteine-S-conjugate beta-lyase: metC; L-cysteine desulfidase: JI748_11880.
3-Sulfino-L-alanine => 3-Sulfinylpyruvate. 3-Sulfino-L-alanine + 2-Oxoglutarate <=> 3-Sulfinylpyruvate + L-Glutamate (R02619, EC 2.6.1.1). Catalysed by aspartate aminotransferase: JI748_02575, JI748_07180; aspartate aminotransferase: JI748_10715.
Mercaptopyruvate => Pyruvate. Mercaptopyruvate + Thioredoxin <=> Hydrogen sulfide + Pyruvate + Thioredoxin disulfide (R03105, EC 2.8.1.2). Catalysed by thiosulfate/3-mercaptopyruvate sulfurtransferase: sseA (JI748_01980), JI748_12095, JI748_12110.
L-Cysteine <=> Mercaptopyruvate. L-Cysteine + 2-Oxoglutarate <=> Mercaptopyruvate + Glutamate (R00896, EC 2.6.1.1). Catalysed by aspartate aminotransferase: JI748_02575, JI748_07180; aspartate aminotransferase: JI748_10715.
L-Cysteate <=> 3-Sulfopyruvate. L-Cysteate + 2-Oxoglutarate <=> 3-Sulfopyruvate + L-Glutamate (R02433, EC 2.6.1.1). Catalysed by aspartate aminotransferase: JI748_02575, JI748_07180; aspartate aminotransferase: JI748_10715.
L-Cysteine <=> D-Cysteine (R00903, EC 5.1.1.10). Catalysed by amino-acid racemase: JI748_16180.
L-Cystine => Thiocysteine. L-Cystine + H2O <=> Pyruvate + Ammonia + Thiocysteine (R02408, EC 4.4.1.13). Catalysed by cysteine-S-conjugate beta-lyase: metC.
L-Serine => Dehydroalanine. L-Serine <=> Dehydroalanine + H2O (R00590, EC 4.3.1.17). Catalysed by L-serine dehydratase: JI748_11365.
O-Phospho-L-serine <=> 3-Phosphonooxypyruvate. O-Phospho-L-serine + 2-Oxoglutarate <=> 3-Phosphonooxypyruvate + L-Glutamate (R04173, EC 2.6.1.52). Catalysed by phosphoserine aminotransferase: JI748_00895.
3-Phosphonooxypyruvate <=> 3-Phospho-D-glycerate. 3-Phospho-D-glycerate + NAD+ <=> 3-Phosphonooxypyruvate + NADH + H+ (R01513, EC 1.1.1.95). Catalysed by D-3-phosphoglycerate dehydrogenase / 2-oxoglutarate reductase: JI748_00890, JI748_11635.
O-Phospho-L-serine => L-Cysteine. O-Phospho-L-serine + Hydrogen sulfide <=> L-Cysteine + Orthophosphate (R07274, EC 2.5.1.47). Catalysed by cysteine synthase: JI748_07590, JI748_11880.
(2R)-3-Sulfolactate <=> 3-Sulfopyruvate. (2R)-3-Sulfolactate + NAD+ <=> 3-Sulfopyruvate + NADH + H+ (R07136, EC 1.1.1.37). Catalysed by malate dehydrogenase: mdh (JI748_01760).

The pathway described above: Cysteine and methionine metabolism - Devosia rhizoryzae
KEGG pathway drh00270
Class: Metabolism > Amino acid metabolism

Modules complete in this genome:
Cysteine biosynthesis, serine => cysteine (M00021)
